Organism: Fragaria vesca
Source: MapMan bin assignment (PLAZA 5.0)

Genes assigned to this bin (1):
- FvH4_2g22510

MapMan bin: Cell cycle organisation > cell cycle control > regulation > regulatory factor (FBL17)
Identifier: 13.1.2.5
Parent bin: Cell cycle organisation > cell cycle control > regulation
